S-adenosyl-L-methionine biosynthesis in Neoundibacterium parvum

Class: Amino-acid biosynthesis. Proteins placed by automatic annotation (unreviewed entries).

Sub-pathway: S-adenosyl-L-methionine from L-methionine
Step 1 of 1: methionine adenosyltransferase (EC 2.5.1.6). Genes: metK (EJN92_05260, A0A3Q9BQ43)
  L-methionine + ATP + H2O = S-adenosyl-L-methionine + phosphate + diphosphate [RHEA:21080]
